Thiamine biosynthesis in Streptococcus pyogenes M1 GAS SF370

Genome GCF_000006785.2 (Bacilli); 3 of 11 orthologous groups present.

- ThiD, Hydroxymethylpyrimidine/phosphomethylpyrimidine kinase (COG0351; EC 2.7.1.49;EC 2.7.4.7): SPY_RS07880 (WP_002988136.1, 254 aa)
  4-amino-5-hydroxymethyl-2-methylpyrimidine + ATP = 4-amino-2-methyl-5-(phosphooxymethyl)pyrimidine + ADP + H(+); 4-amino-2-methyl-5-(phosphooxymethyl)pyrimidine + ATP = 4-amino-2-methyl-5-(diphosphooxymethyl)pyrimidine + ADP
- ThiI, Adenylyl- and sulfurtransferase ThiI (COG0301; EC 2.8.1.4): SPY_RS03415 (WP_010922144.1, 404 aa)
  [ThiI sulfur-carrier protein]-S-sulfanyl-L-cysteine + a uridine in tRNA + 2 reduced [2Fe-2S]-[ferredoxin] + ATP + H(+) = [ThiI sulfur-carrier protein]-L-cysteine + a 4-thiouridine in tRNA + 2 oxidized [2Fe-2S]-[ferredoxin] + AMP + diphosphate
- ThiN, Thiamine pyrophosphokinase (COG1564; EC 2.7.6.2): SPY_RS01245 (WP_010921882.1, 210 aa)
  thiamine + ATP = thiamine diphosphate + AMP + H(+)
Not found in this genome: ThiC (COG0422), ThiS (COG2104), ThiE (COG0352), ThiG (COG2022), ThiH (COG1060), ThiL (COG0611), ThiM (COG2145), ThiR (COG1992)
